7,8-dihydroneopterin triphosphate biosynthesis in Helicobacter japonicus

Class: Cofactor biosynthesis. Proteins placed by automatic annotation (unreviewed entries).

Sub-pathway: 7,8-dihydroneopterin triphosphate from GTP
Step 1 of 1: GTP cyclohydrolase I (EC 3.5.4.16). Genes: folE (LS65_007900, A0A4U8TJW8)
  GTP + H2O = 7,8-dihydroneopterin 3'-triphosphate + formate + H(+) [RHEA:17473]
